A KEGG organism pathway
Organism: Hipposideros armiger (great roundleaf bat) (Eukaryotes > Animals > Mammals > Chiroptera)
Projected from a reference pathway through KEGG orthologs, so not all of it need apply to this organism.

[Interactions and regulation (reference wiring, genes placed by orthology)]
* CD46/109378212 [CD46] binds MSN.
* RIGI activates MAVS.
* MAVS activates TRAF3 and CHUK/IKBKB/IKBKG.
* TRAF3 activates the complex of IKBKE + TBK1.
* The complex of IKBKE + TBK1 activates IRF3 by phosphorylation.
* IRF3 induces expression of 109374670 [IFNA] and IFNB1.
* CHUK/IKBKB/IKBKG activates NFKBIB/NFKBIA.
* IFIH1 activates MAVS.
* NFKB1/RELA induces expression of 109374670 [IFNA] and IFNB1.
* TLR2/TLR4 activates MYD88.
* MYD88 activates IRAK1/IRAK4.
* IRAK1/IRAK4 activates TRAF6.
* TRAF6 activates the complex of MAP3K7 + TAB2.
* The complex of MAP3K7 + TAB2 activates CHUK/IKBKB/IKBKG by phosphorylation.
* The complex of MAP3K7 + TAB2 indirectly activates MAPK8/MAPK9/109377948 [JNK].
* MAPK8/MAPK9/109377948 [JNK] activates JUN/FOS/109371257 [JUN].
* JUN/FOS/109371257 [JUN] induces expression of IL1A/IL1B, IL6 and IL12A/IL12B.
* TLR7/109375839 [TLR9] activates MYD88.
* IRAK1/IRAK4 activates IRF7.
* IRF7 induces expression of 109374670 [IFNA] and IFNB1.
* IFNB1/109374670 [IFNA] activates IFNAR1/IFNAR2.
* IFNAR1/IFNAR2 binds JAK1/TYK2.
* JAK1/TYK2 activates STAT1/STAT2 by phosphorylation.
* STAT1/STAT2 binds IRF9.
* IRF9 induces expression of 109382229 [OAS]/109382257 [OAS], ADAR, MX2/109372656 [MX] and EIF2AK2.
* RACK1 binds IFNAR1/IFNAR2 and STAT1/STAT2.
* TNFAIP3 inhibits TRAF6.
* NFKB1/RELA induces expression of IL1A/IL1B, IL6 and IL12A/IL12B.
* EIF2AK2 phosphorylates EIF2S1.
* FASLG activates FAS.
* FAS activates FADD.
* FADD activates CASP8.
* CASP8 activates CASP3 and BID.
* BID activates BAX and BAK1.
* TP73 induces expression of BBC3.
* TRADD activates FADD.
* BAD inhibits BCL2 and BCL2L1/109373362 [BCL2L1].
* BCL2 inhibits BAX and BAK1.
* CYCS/109393551 [CYC] activates CASP9.
* CASP9 activates CASP3.
* APAF1 activates CASP9.
* CDKN1B inhibits the complex of CCND1 group (CCND1, CCND2, CCND3, CCNE2, CCNE1) + CDK4/CDK6/CDK2.
* IL2 activates IL2RA/IL2RB/IL2RG.
* IL2RA/IL2RB/IL2RG binds JAK1/JAK3.
* JAK1/JAK3 activates STAT3/STAT5A by phosphorylation.
* CD28 indirectly activates PIK3R3 group (PIK3R3, PIK3R2, PIK3R1, PIK3CA, PIK3CD, PIK3CB).
* PIK3R3 group activates Phosphatidylinositol-3,4,5-trisphosphate.
* Phosphatidylinositol-3,4,5-trisphosphate activates AKT2 group (AKT2, AKT1, AKT3, 109385878 [AKT]).
* AKT2 group inhibits GSK3B by phosphorylation.
* CBLB inhibits PIK3R3 group by ubiquitination.
* SLAMF1 inhibits and represses expression of IL12A/IL12B.
* FCGR2B inhibits and represses expression of IL12A/IL12B.

[Genes]
* PIK3CA (109372681): phosphatidylinositol 4,5-bisphosphate 3-kinase catalytic subunit alpha isoform isoform X1 [K00922; EC 2.7.1.153]
* PIK3CD (109381238): phosphatidylinositol 4,5-bisphosphate 3-kinase catalytic subunit delta isoform [K00922; EC 2.7.1.153]
* PIK3CB (109394108): phosphatidylinositol 4,5-bisphosphate 3-kinase catalytic subunit beta isoform [K00922; EC 2.7.1.153]
* APAF1 (109382336): apoptotic protease-activating factor 1 isoform X1 [K02084]
* CDK4 (109390747): cyclin-dependent kinase 4 isoform X1 [K02089; EC 2.7.11.22]
* CDK6 (109373596): cyclin-dependent kinase 6 isoform X1 [K02091; EC 2.7.11.22]
* BAD (109384256): bcl2-associated agonist of cell death [K02158]
* BAX (109391068): apoptosis regulator BAX [K02159]
* BCL2 (109390784): apoptosis regulator Bcl-2 isoform X1 [K02161]
* CASP3 (109395706): caspase-3 isoform X1 [K02187; EC 3.4.22.56]
* CDK2 (109396882): cyclin-dependent kinase 2 isoform X1 [K02206; EC 2.7.11.22]
* FADD (109389315): FAS-associated death domain protein [K02373]
* NFKB1 (109372541): nuclear factor NF-kappa-B p105 subunit isoform X1 [K02580]
* NFKBIB (109395326): NF-kappa-B inhibitor beta [K02581]
* PIK3R3 (109373811): phosphatidylinositol 3-kinase regulatory subunit gamma isoform X1 [K02649]
* PIK3R2 (109382484): phosphatidylinositol 3-kinase regulatory subunit beta [K02649]
* PIK3R1 (109395865): phosphatidylinositol 3-kinase regulatory subunit alpha isoform X1 [K02649]
* GSK3B (109388396): glycogen synthase kinase-3 beta isoform X1 [K03083; EC 2.7.11.26]
* CSNK2A1 (109384437): casein kinase II subunit alpha isoform X1 [K03097; EC 2.7.11.1]
* CSNK2A2 (109394423): casein kinase II subunit alpha' [K03097; EC 2.7.11.1]
* CSNK2B (109373126): casein kinase II subunit beta [K03115]
* TRADD (109390108): tumor necrosis factor receptor type 1-associated DEATH domain protein isoform X1 [K03171]
* TRAF3 (109381072): TNF receptor-associated factor 3 isoform X1 [K03174]
* TRAF6 (109381153): TNF receptor-associated factor 6 isoform X1 [K03175; EC 2.3.2.27]
* EIF2S1 (109382061): eukaryotic translation initiation factor 2 subunit 1 [K03237]
* EIF3H (109382548): translation initiation factor 3 subunit H [K03247]
* 109373045: heat shock 70 kDa protein 1-like [K03283]
* HSPA1L (109373092): heat shock 70 kDa protein 1-like [K03283]
* 109373093: heat shock 70 kDa protein 1 [K03283]
* HSPA8 (109377184): heat shock cognate 71 kDa protein [K03283]
* 109388987: LOW QUALITY PROTEIN: heat shock cognate 71 kDa protein-like [K03283]
* 109378212: membrane cofactor protein [K04007]
* CD46 (109395298): membrane cofactor protein isoform X1 [K04007]
* FOS (109381526): proto-oncogene c-Fos [K04379]
* IL1A (109393526): interleukin-1 alpha [K04383]
* FASLG (109385146): tumor necrosis factor ligand superfamily member 6 [K04389]
* FAS (109377126): tumor necrosis factor receptor superfamily member 6 [K04390]
* CASP8 (109379228): caspase-8 [K04398; EC 3.4.22.61]
* CASP9 (109381302): caspase-9 isoform X1 [K04399; EC 3.4.22.62]
* TAB2 (109380888): TGF-beta-activated kinase 1 and MAP3K7-binding protein 2 [K04404]
* MAP3K7 (109389465): mitogen-activated protein kinase kinase kinase 7 isoform X1 [K04427; EC 2.7.11.25]
* 109377948: mitogen-activated protein kinase 10 [K04440; EC 2.7.11.24]
* MAPK8 (109392215): mitogen-activated protein kinase 8 isoform X1 [K04440; EC 2.7.11.24]
* MAPK9 (109392748): mitogen-activated protein kinase 9 [K04440; EC 2.7.11.24]
* JUN (109371251): transcription factor AP-1 [K04448]
* 109371257: transcription factor AP-1 [K04448]
* TP53 (109394672): cellular tumor antigen p53 isoform X1 [K04451]
* AKT2 (109374859): RAC-beta serine/threonine-protein kinase [K04456; EC 2.7.11.1]
* AKT1 (109381083): RAC-alpha serine/threonine-protein kinase [K04456; EC 2.7.11.1]
* AKT3 (109385353): RAC-gamma serine/threonine-protein kinase isoform X1 [K04456; EC 2.7.11.1]
* 109385878: RAC-beta serine/threonine-protein kinase-like isoform X1 [K04456; EC 2.7.11.1]
* CHUK (109379632): inhibitor of nuclear factor kappa-B kinase subunit alpha isoform X1 [K04467; EC 2.7.11.10]
* CCND1 (109389297): G1/S-specific cyclin-D1 isoform X1 [K04503]
* IL1B (109393524): interleukin-1 beta isoform X1 [K04519]
* 109373362: bcl-2-like protein 1 isoform X1 [K04570]
* BCL2L1 (109384429): bcl-2-like protein 1 isoform X1 [K04570]
* STAT3 (109395763): signal transducer and activator of transcription 3 isoform X1 [K04692]
* IRF9 (109393688): interferon regulatory factor 9 [K04693]
* BID (109373303): BH3-interacting domain death agonist [K04726]
* MYD88 (109393491): myeloid differentiation primary response protein MyD88 [K04729]
* IRAK1 (109394352): interleukin-1 receptor-associated kinase 1 [K04730; EC 2.7.11.1]
* IRAK4 (109388403): interleukin-1 receptor-associated kinase 4 isoform X1 [K04733; EC 2.7.11.1]
* NFKBIA (109383860): NF-kappa-B inhibitor alpha [K04734]
* RELA (109384322): transcription factor p65 isoform X1 [K04735]
* IL2RA (109383783): interleukin-2 receptor subunit alpha [K05068]
* IL2RB (109394467): interleukin-2 receptor subunit beta [K05069]
* IL2RG (109385585): cytokine receptor common subunit gamma [K05070]
* IFNAR1 (109373231): interferon alpha/beta receptor 1 [K05130]
* IFNAR2 (109373246): interferon alpha/beta receptor 2 isoform X1 [K05131]
* TLR7 (109387359): toll-like receptor 7 isoform X1 [K05404]
* IL6 (109387871): interleukin-6 [K05405]
* IL12A (109373148): LOW QUALITY PROTEIN: interleukin-12 subunit alpha [K05406]
* TBK1 (109381695): LOW QUALITY PROTEIN: serine/threonine-protein kinase TBK1 [K05410; EC 2.7.11.10]
* IRF3 (109391076): interferon regulatory factor 3 [K05411]
* 109374670: interferon alpha [K05414]
* IFNB1 (109396418): interferon beta [K05415]
* IL12B (109388897): interleukin-12 subunit beta [K05425]
* IL2 (109395924): interleukin-2 [K05429]
* MSN (109390078): moesin [K05763]
* CD3D (109385283): T-cell surface glycoprotein CD3 delta chain [K06450]
* CD3E (109385284): T-cell surface glycoprotein CD3 epsilon chain isoform X1 [K06451]
* CD3G (109385282): T-cell surface glycoprotein CD3 gamma chain [K06452]
* CD28 (109393950): CD28 antigen [K06470]
* SLAMF1 (109386456): signaling lymphocytic activation molecule family member 1 [K06536]
* CD209 (109396070): CD209 antigen [K06563]
* 109396071: CD209 antigen-like protein 2 isoform X1 [K06563]
* 109396074: CD209 antigen-like protein 2 [K06563]
* CDKN1B (109383166): cyclin-dependent kinase inhibitor 1B [K06624]
* CCNE2 (109376215): G1/S-specific cyclin-E2 [K06626]
* CCNE1 (109383495): G1/S-specific cyclin-E1 isoform X1 [K06626]
* IKBKB (109386279): inhibitor of nuclear factor kappa-B kinase subunit beta isoform X1 [K07209; EC 2.7.11.10]
* IKBKG (109377344): NF-kappa-B essential modulator isoform X1 [K07210]
* IKBKE (109386512): inhibitor of nuclear factor kappa-B kinase subunit epsilon isoform X1 [K07211; EC 2.7.11.10]
* RAB9A (109375320): ras-related protein Rab-9A [K07899]
* RAB9B (109377207): ras-related protein Rab-9B [K07900]
* CYCS (109381354): cytochrome c [K08738]
* 109393551: cytochrome c [K08738]
* IRF7 (109375630): interferon regulatory factor 7 isoform X1 [K09447]
* BBC3 (109372194): bcl-2-binding component 3 [K10132]
* TP73 (109391198): tumor protein p73 isoform X1 [K10148]
* CCND2 (109392488): G1/S-specific cyclin-D2 [K10151]
* CCND3 (109382891): G1/S-specific cyclin-D3 isoform X1 [K10152]
* TLR2 (109382017): toll-like receptor 2 [K10159]
* TLR4 (109385740): toll-like receptor 4 [K10160]
* 109375839: toll-like receptor 9 isoform X1 [K10161]
* 109378262: T-cell receptor beta chain V region [K10785]
* JAK1 (109384938): tyrosine-protein kinase JAK1 [K11217; EC 2.7.10.2]
* JAK3 (109382346): tyrosine-protein kinase JAK3 [K11218; EC 2.7.10.2]
* TYK2 (109391605): non-receptor tyrosine-protein kinase TYK2 isoform X1 [K11219; EC 2.7.10.2]
* STAT1 (109393276): signal transducer and activator of transcription 1-alpha/beta [K11220]
* STAT2 (109396910): signal transducer and activator of transcription 2 isoform X1 [K11221]
* STAT5A (109395760): signal transducer and activator of transcription 5A [K11223]
* TNFAIP3 (109385645): tumor necrosis factor alpha-induced protein 3 isoform X1 [K11859; EC 3.4.19.12]
* FCGR2B (109392296): low affinity immunoglobulin gamma Fc region receptor II-b isoform X1 [K12560]
* RIGI (109371521): probable ATP-dependent RNA helicase DDX58 [K12646; EC 5.6.2.6]
* IFIH1 (109379834): interferon-induced helicase C domain-containing protein 1 [K12647; EC 5.6.2.6]
* MAVS (109383826): mitochondrial antiviral-signaling protein [K12648]
* ADAR (109393401): double-stranded RNA-specific adenosine deaminase isoform X1 [K12968; EC 3.5.4.37]
* BAK1 (109392454): bcl-2 homologous antagonist/killer isoform X1 [K14021]
* 109382229: LOW QUALITY PROTEIN: 2'-5'-oligoadenylate synthase 3-like [K14216; EC 2.7.7.84]
* 109382257: 2'-5'-oligoadenylate synthase 1-like [K14216; EC 2.7.7.84]
* RACK1 (109378304): receptor of activated protein C kinase 1 [K14753]
* MX2 (109372655): interferon-induced GTP-binding protein Mx2 [K14754]
* 109372656: interferon-induced GTP-binding protein Mx [K14754]
* EIF2AK2 (109385455): interferon-induced, double-stranded RNA-activated protein kinase [K16195; EC 2.7.11.1]
* CBLB (109395019): E3 ubiquitin-protein ligase CBL-B isoform X1 [K22517; EC 2.3.2.27]

The pathway described above: Measles - Hipposideros armiger (great roundleaf bat)
KEGG pathway hai05162
Class: Human Diseases > Infectious disease: viral
